MapMan bin: Photosynthesis > photophosphorylation > photosystem II > LHC-II complex > component LHCb6
Species: Triticum dicoccoides
Database: MapMan bin assignment (PLAZA 5.0)
Identifier: 1.1.1.1.4
Parent bin: Photosynthesis > photophosphorylation > photosystem II > LHC-II complex

Genes assigned to this bin (2):
- TRIDC2AG047100
- TRIDC2BG049690
